Trehalose biosynthesis in Cryobacterium lyxosi

Class: Glycan biosynthesis. Proteins placed by automatic annotation (unreviewed entries).

Member: alpha,alpha-trehalose-phosphate synthase (UDP-forming) (EC 2.4.1.15). Genes: E3T27_06060 (A0A4R8ZJL5)
  D-glucose 6-phosphate + UDP-alpha-D-glucose = alpha,alpha-trehalose 6-phosphate + UDP + H(+) [RHEA:18889]
Other members. Genes: treZ (E3T27_08390, A0A4R8ZHL7)
